Glycerophospholipid metabolism in Metallosphaera sedula DSM 5348
Subsystem of KBase model GCF_000016605.1, a genome-scale metabolic model of Metallosphaera sedula DSM 5348. It holds 22 reactions and 3 genes.
The model file names no subsystems; reactions are grouped by the subsystem or pathway that their identifiers have in BiGG, VMH, KEGG or MetaCyc, so a group may be only a fragment of its pathway.

1. CDP-diacylglycerol synthetase (n-C14:1) (rxn08308_c0), EC 2.7.7.41
   CTP + 1,2-ditetradec-7-enoyl-sn-glycerol 3-phosphate <=> PPi + H+ + CDP-1,2-ditetradec-7-enoylglycerol  (cytosol)
   Genes: MSED_RS10445

2. Phosphatidylglycerol synthase (n-C14:1) (rxn09110_c0), EC 2.7.8.5
   Glycerol-3-phosphate + CDP-1,2-ditetradec-7-enoylglycerol <=> CMP + Phosphatidylglycerophosphate ditetradec-7-enoyl  (cytosol)
   Genes: pgsA

3. Glycerophosphodiester phosphodiesterase (Glycerophosphoglycerol) (rxn08669_c0), EC 3.1.4.46
   H2O + Glycerophosphoglycerol <=> H+ + Glycerol-3-phosphate + Glycerol  (cytosol)
   Genes: MSED_RS05970

4. Phosphatidylglycerol synthase (n-C16:0) (rxn09111_c0), EC 2.7.8.5
   Glycerol-3-phosphate + CDP-1,2-dihexadecanoylglycerol <=> CMP + Phosphatidylglycerophosphate dihexadecanoyl  (cytosol)
   Genes: pgsA

5. Phosphatidylglycerol synthase (n-C18:1) (rxn09114_c0), EC 2.7.8.5
   Glycerol-3-phosphate + CDP-1,2-dioctadec-11-enoylglycerol <=> CMP + Phosphatidylglycerophosphate dioctadec-11-enoyl  (cytosol)
   Genes: pgsA

6. Phosphatidylglycerol synthase (n-C18:0) (rxn09113_c0), EC 2.7.8.5
   Glycerol-3-phosphate + CDP-1,2-dioctadecanoylglycerol <=> CMP + Phosphatidylglycerophosphate dioctadecanoyl  (cytosol)
   Genes: pgsA

7. sn-Glycero-3-phosphoethanolamine glycerophosphohydrolase (rxn01073_c0), EC 3.1.4.2, 3.1.4.46
   H2O + Glycerophosphoethanolamine <=> H+ + Glycerol-3-phosphate + Aminoethanol  (cytosol)
   Genes: MSED_RS05970
   KEGG R01470

8. Phosphatidylglycerol synthase (n-C14:0) (rxn09109_c0), EC 2.7.8.5
   Glycerol-3-phosphate + CDP-1,2-ditetradecanoylglycerol <=> CMP + Phosphatidylglycerophosphate ditetradecanoyl  (cytosol)
   Genes: pgsA

9. Phosphatidylglycerol synthase (n-C12:0) (rxn09108_c0), EC 2.7.8.5
   Glycerol-3-phosphate + CDP-1,2-didodecanoylglycerol <=> CMP + Phosphatidylglycerophosphate didodecanoyl  (cytosol)
   Genes: pgsA

10. Phosphatidylglycerol synthase (n-C16:1) (rxn09112_c0), EC 2.7.8.5
   Glycerol-3-phosphate + CDP-1,2-dihexadec-9-enoylglycerol <=> CMP + Phosphatidylglycerophosphate dihexadec-9-enoyl  (cytosol)
   Genes: pgsA

11. sn-Glycero-3-phosphocholine glycerophosphohydrolase (rxn00758_c0), EC 3.1.4.2, 3.1.4.46
   H2O + Glycerophosphocholine => H+ + Glycerol-3-phosphate + Choline  (cytosol)
   Genes: MSED_RS05970
   KEGG R01030

12. CDP-diacylglycerol synthetase (n-C18:0) (rxn08311_c0), EC 2.7.7.41
   CTP + 1,2-dioctadecanoyl-sn-glycerol 3-phosphate <=> PPi + H+ + CDP-1,2-dioctadecanoylglycerol  (cytosol)
   Genes: MSED_RS10445

13. CDP-diacylglycerol synthetase (n-C12:0) (rxn08306_c0), EC 2.7.7.41
   CTP + 1,2-didodecanoyl-sn-glycerol 3-phosphate <=> PPi + H+ + CDP-1,2-didodecanoylglycerol  (cytosol)
   Genes: MSED_RS10445

14. CDP-diacylglycerol synthetase (n-C16:1) (rxn08310_c0), EC 2.7.7.41
   CTP + 1,2-dihexadec-9-enoyl-sn-glycerol 3-phosphate <=> PPi + H+ + CDP-1,2-dihexadec-9-enoylglycerol  (cytosol)
   Genes: MSED_RS10445

15. CDP-diacylglycerol synthetase (n-C18:1) (rxn08312_c0), EC 2.7.7.41
   CTP + 1,2-dioctadec-11-enoyl-sn-glycerol 3-phosphate <=> PPi + H+ + CDP-1,2-dioctadec-11-enoylglycerol  (cytosol)
   Genes: MSED_RS10445

16. CDP-diacylglycerol synthetase (n-C16:0) (rxn08309_c0), EC 2.7.7.41
   CTP + 1,2-dihexadecanoyl-sn-glycerol 3-phosphate <=> PPi + H+ + CDP-1,2-dihexadecanoylglycerol  (cytosol)
   Genes: MSED_RS10445

17. CDP-diacylglycerol synthetase (n-C14:0) (rxn08307_c0), EC 2.7.7.41
   CTP + 1,2-ditetradecanoyl-sn-glycerol 3-phosphate <=> PPi + H+ + CDP-1,2-ditetradecanoylglycerol  (cytosol)
   Genes: MSED_RS10445

18. Lysophospholipase L2 (2-acylglycerophosphoglycerol, n-C18:0) (rxn08850_c0), EC 3.1.1.5
   H+ + ocdca + Glycerophosphoglycerol => H2O + 2-Acyl-sn-glycero-3-phosphoglycerol octadecanoyl  (cytosol)

19. Phospholipase A1 (phosphatidylglycerol, n-C18:0) (periplasm) (rxn09142_c0), EC 3.1.1.32
   H+ + ocdca + 2-Acyl-sn-glycero-3-phosphoglycerol octadecanoyl => H2O + Phosphatidylglycerol dioctadecanoyl  (cytosol)

20. sn-Glycerol-3-phosphate:NADP+ 2-oxidoreductase (rxn00612_c0), EC 1.1.1.94
   NADPH + H+ + Glycerone-phosphate => NADP + Glycerol-3-phosphate  (cytosol)
   KEGG R00844

21. Lysophospholipase L1 (2-acylglycerophosphoethanolamine, n-C18:1) (periplasm) (rxn08809_c0), EC 3.1.1.5
   H+ + Glycerophosphoethanolamine + octadecenoate => H2O + L-2-Lysophosphatidylethanolamine  (cytosol)

22. Phospholipase A2 (phosphatidylethanolamine, n-C18:0) (periplasm) (rxn09156_c0), EC 3.1.1.4
   3 H+ + ocdca + L-2-Lysophosphatidylethanolamine => H2O + phosphatidylethanolamine dioctadecanoyl  (cytosol)

Genes: MSED_RS10445, MSED_RS05970, pgsA